Cytoskeleton organisation > nuclear dynamics > nuclear shape determination > lamin-like protein (CRWN)
Capsicum annuum, MapMan bin assignment (PLAZA 5.0)

Identifier: 20.4.3.1
Parent bin: Cytoskeleton organisation > nuclear dynamics > nuclear shape determination

Genes assigned to this bin (3):
- CAN.G1343.20
- CAN.G153.19
- CAN.G497.7
